Pathway: Glycerophospholipid metabolism - Fundicoccus culcitae
KEGG pathway fct00564
Organism: Fundicoccus culcitae (Prokaryotes > Bacteria > Bacilli > Fundicoccus)
Genes are placed on KEGG's reference pathway by orthology. The organism may not use every step.
Class: Metabolism > Lipid metabolism

## Phosphatidylethanolamine (PE) biosynthesis, PA => PS => PE (module M00093, complete in this genome)
Step 1: Phosphatidate => CDP-diacylglycerol. CTP + Phosphatidate <=> Diphosphate + CDP-diacylglycerol (R01799, EC 2.7.7.41). Catalysed by phosphatidate cytidylyltransferase: NRE15_03015.
Step 2: CDP-diacylglycerol => Phosphatidylserine. CDP-diacylglycerol + L-Serine <=> CMP + Phosphatidylserine (R01800, EC 2.7.8.8). Catalysed by CDP-diacylglycerol---serine O-phosphatidyltransferase: NRE15_01140, NRE15_03100.
Step 3: Phosphatidylserine => Phosphatidylethanolamine. Phosphatidylserine <=> Phosphatidylethanolamine + CO2 (R02055, EC 4.1.1.65). Catalysed by phosphatidylserine decarboxylase: NRE15_03105.

## Further reactions
- 1,2-Diacyl-sn-glycerol => Phosphatidate. ATP + 1,2-Diacyl-sn-glycerol <=> ADP + Phosphatidate (R02240, EC 2.7.1.107). Catalysed by diacylglycerol kinase (ATP): NRE15_01525.
- sn-Glycero-3-phosphocholine => sn-Glycerol 3-phosphate + Choline. sn-Glycero-3-phosphocholine + H2O <=> Choline + sn-Glycerol 3-phosphate (R01030, EC 3.1.4.46). Catalysed by glycerophosphoryl diester phosphodiesterase: NRE15_00880, NRE15_09745, NRE15_10705, NRE15_11260, NRE15_11900, NRE15_13540.
- sn-Glycerol 3-phosphate <=> Glycerone phosphate. sn-Glycerol 3-phosphate + NAD+ <=> Glycerone phosphate + NADH + H+ (R00842, EC 1.1.1.94). Catalysed by glycerol-3-phosphate dehydrogenase (NAD(P)+): NRE15_08305.
- 1-Acyl-sn-glycerol 3-phosphate => Phosphatidate. Phosphatidate + CoA <=> 1-Acyl-sn-glycerol 3-phosphate + Acyl-CoA (R02241, EC 2.3.1.51). Catalysed by 1-acyl-sn-glycerol-3-phosphate acyltransferase: NRE15_02805.
- sn-Glycerol 3-phosphate <=> Glycerone phosphate. sn-Glycerol 3-phosphate + NADP+ <=> Glycerone phosphate + NADPH + H+ (R00844, EC 1.1.1.94). Catalysed by glycerol-3-phosphate dehydrogenase (NAD(P)+): NRE15_08305.
- sn-Glycerol 3-phosphate <=> Glycerone phosphate. sn-Glycerol 3-phosphate + Oxygen <=> Glycerone phosphate + Hydrogen peroxide (R00846, EC 1.1.3.21). Catalysed by alpha-glycerophosphate oxidase: NRE15_03055.
- sn-Glycerol 3-phosphate => 1-Acyl-sn-glycerol 3-phosphate. Acyl phosphate + sn-Glycerol 3-phosphate <=> 1-Acyl-sn-glycerol 3-phosphate + Orthophosphate (R12241, EC 2.3.1.275). Catalysed by acyl phosphate:glycerol-3-phosphate acyltransferase: plsY (NRE15_01940).
- Ethanolamine <=> Acetaldehyde. Ethanolamine <=> Acetaldehyde + Ammonia (R00749, EC 4.3.1.7). Catalysed by ethanolamine ammonia-lyase large subunit: NRE15_10500; ethanolamine ammonia-lyase small subunit: eutC (NRE15_10505); ethanolamine utilization protein EutA: eutA (NRE15_10495).
- sn-Glycero-3-phosphoethanolamine => Ethanolamine + sn-Glycerol 3-phosphate. sn-Glycero-3-phosphoethanolamine + H2O <=> Ethanolamine + sn-Glycerol 3-phosphate (R01470, EC 3.1.4.46). Catalysed by glycerophosphoryl diester phosphodiesterase: NRE15_00880, NRE15_09745, NRE15_10705, NRE15_11260, NRE15_11900, NRE15_13540.
- CDP-diacylglycerol => Phosphatidylglycerophosphate. CDP-diacylglycerol + sn-Glycerol 3-phosphate <=> CMP + Phosphatidylglycerophosphate (R01801, EC 2.7.8.5). Catalysed by CDP-diacylglycerol---glycerol-3-phosphate 3-phosphatidyltransferase: pgsA (NRE15_02645).
- Phosphatidylglycerol => Cardiolipin. 2 Phosphatidylglycerol <=> Cardiolipin + Glycerol (R07390, EC 2.7.8.-). Catalysed by cardiolipin synthase A/B: cls (NRE15_08605).
- Phosphatidylglycerol => Cardiolipin. Phosphatidylglycerol + Phosphatidylethanolamine <=> Cardiolipin + Ethanolamine (R11062, EC 2.7.8.-). Catalysed by cardiolipin synthase C: family.

## Other genes on the map
- NRE15_01130: alpha/beta hydrolase [K01048; EC 3.1.1.5]
- NRE15_03610: phospholipase

## Modules complete in this genome
- Phosphatidylethanolamine (PE) biosynthesis, PA => PS => PE (M00093)
